Isopentenyl diphosphate biosynthesis via DXP pathway in Pontibacter flavimaris

Class: Isoprenoid biosynthesis. Proteins placed by automatic annotation (unreviewed entries).

Sub-pathway: isopentenyl diphosphate from 1-deoxy-D-xylulose 5-phosphate
Step 1 of 6: 1-deoxy-D-xylulose-5-phosphate reductoisomerase (EC 1.1.1.267). Genes: dxr (A3841_01545, A0A1Q5PAM3)
  2-C-methyl-D-erythritol 4-phosphate + NADP(+) = 1-deoxy-D-xylulose 5-phosphate + NADPH + H(+) [RHEA:13717]
Step 2 of 6: 2-C-methyl-D-erythritol 4-phosphate cytidylyltransferase (EC 2.7.7.60). Genes: ispD (A3841_12415, A0A1Q5PEI6)
  2-C-methyl-D-erythritol 4-phosphate + CTP + H(+) = 4-CDP-2-C-methyl-D-erythritol + diphosphate [RHEA:13429]
Step 3 of 6: 4-(cytidine 5'-diphospho)-2-C-methyl-D-erythritol kinase (EC 2.7.1.148). Genes: ispE (A3841_02060, A0A1Q5PAZ2)
  4-CDP-2-C-methyl-D-erythritol + ATP = 4-CDP-2-C-methyl-D-erythritol 2-phosphate + ADP + H(+) [RHEA:18437]
Step 4 of 6: 2-C-methyl-D-erythritol 2,4-cyclodiphosphate synthase (EC 4.6.1.12). Genes: ispF (A3841_12215, A0A1Q5PEQ1)
  4-CDP-2-C-methyl-D-erythritol 2-phosphate = 2-C-methyl-D-erythritol 2,4-cyclic diphosphate + CMP [RHEA:23864]
Step 5 of 6: (E)-4-hydroxy-3-methylbut-2-enyl-diphosphate synthase (flavodoxin) (EC 1.17.7.3); (E)-4-hydroxy-3-methylbut-2-enyl-diphosphate synthase (ferredoxin) (EC 1.17.7.1). Genes: ispG (A3841_10460, A0A1Q5PGV2)
  (2E)-4-hydroxy-3-methylbut-2-enyl diphosphate + oxidized [flavodoxin] + H2O + 2 H(+) = 2-C-methyl-D-erythritol 2,4-cyclic diphosphate + reduced [flavodoxin] [RHEA:43604]
  (2E)-4-hydroxy-3-methylbut-2-enyl diphosphate + 2 oxidized [2Fe-2S]-[ferredoxin] + H2O = 2-C-methyl-D-erythritol 2,4-cyclic diphosphate + 2 reduced [2Fe-2S]-[ferredoxin] + H(+) [RHEA:26119]
Step 6 of 6: 4-hydroxy-3-methylbut-2-enyl diphosphate reductase (EC 1.17.7.4). Genes: ispH (A3841_08230, A0A1Q5PIH3)
  isopentenyl diphosphate + 2 oxidized [2Fe-2S]-[ferredoxin] + H2O = (2E)-4-hydroxy-3-methylbut-2-enyl diphosphate + 2 reduced [2Fe-2S]-[ferredoxin] + 2 H(+) [RHEA:24488]
  dimethylallyl diphosphate + 2 oxidized [2Fe-2S]-[ferredoxin] + H2O = (2E)-4-hydroxy-3-methylbut-2-enyl diphosphate + 2 reduced [2Fe-2S]-[ferredoxin] + 2 H(+) [RHEA:24825]
Step 6 of 6: 4-hydroxy-3-methylbut-2-enyl diphosphate reductase (EC 1.17.7.4). Genes: ispH (A3841_17790, A0A1Q5PDD8)
  dimethylallyl diphosphate + 2 oxidized [2Fe-2S]-[ferredoxin] + H2O = (2E)-4-hydroxy-3-methylbut-2-enyl diphosphate + 2 reduced [2Fe-2S]-[ferredoxin] + 2 H(+) [RHEA:24825]
  isopentenyl diphosphate + 2 oxidized [2Fe-2S]-[ferredoxin] + H2O = (2E)-4-hydroxy-3-methylbut-2-enyl diphosphate + 2 reduced [2Fe-2S]-[ferredoxin] + 2 H(+) [RHEA:24488]
